EMBL GEMs Pseudoalteromonas citrea DSM 8771 NCIMB 1889: Vitamins and Cofactor Biosynthesis
Organism: Pseudoalteromonas citrea DSM 8771 NCIMB 1889
4 reactions and 3 genes.
The model file names no subsystems; reactions are grouped by the subsystem or pathway that their identifiers have in BiGG, VMH, KEGG or MetaCyc, so a group may be only a fragment of its pathway.

- CoA + H2O → 2 H+ + Pantetheine 4'-phosphate + Adenosine 3',5'-bisphosphate in the cytosol. Acyl Carrier Protein Synthase (EC 3.6.1.-), encoded by WP_010364988.1.
- FADH2 + H+ + 5,10-Methylenetetrahydrofolate → 5-Methyltetrahydrofolate + FAD in the cytosol. 5,10-methylenetetrahydrofolate reductase (FADH2) (EC 1.7.99.5), no gene assigned.
- D-4'-Phosphopantothenate + CTP + L-Cysteine → N-((R)-4-Phosphopantothenoyl)-L-cysteine + CDP + H+ + Phosphate in the cytosol. Phosphopantothenate-cysteine ligase (EC 6.3.2.5), encoded by WP_010364215.1.
- 3 FAD + Protoporphyrinogen IX → 3 FADH2 + Protoporphyrin in the cytosol. Protoporphyrinogen oxidase (anaerobic, FAD), encoded by WP_010362082.1.